Base excision repair - Raphanus sativus (radish)
KEGG pathway rsz03410
Organism: Raphanus sativus (radish) (Eukaryotes > Plants > Eudicots > Mustard family)
Genes are placed on KEGG's reference pathway by orthology. The organism may not use every step.
Class: Genetic Information Processing > Replication and repair

Base excision repair (BER) is the predominant DNA damage repair pathway for the processing of small base lesions, derived from oxidation and alkylation damages. BER is normally defined as DNA repair initiated by lesion-specific DNA glycosylases and completed by either of the two sub-pathways: short-patch BER where only one nucleotide is replaced and long-patch BER where 2-13 nucleotides are replaced. Each sub-pathway of BER relies on the formation of protein complexes that assemble at the site of the DNA lesion and facilitate repair in a coordinated fashion. This process of complex formation appears to provide an increase in specificity and efficiency to the BER pathway, thereby facilitating the maintenance of genome integrity by preventing the accumulation of highly toxic repair intermediates.

Genes:
* 108849795: DNA-(apurinic or apyrimidinic site) endonuclease, chloroplastic [K01142; EC 3.1.11.2]
* 108806689: uncharacterized protein LOC108806689 [K01246; EC 3.2.2.20]
* 108806722: uncharacterized protein LOC108806722 [K01246; EC 3.2.2.20]
* 108811214: uncharacterized protein LOC108811214 [K01246; EC 3.2.2.20]
* 108818096: uncharacterized protein LOC108818096 [K01246; EC 3.2.2.20]
* 108818235: uncharacterized protein LOC108818235 [K01246; EC 3.2.2.20]
* 108818862: uncharacterized protein LOC108818862 [K01246; EC 3.2.2.20]
* 108828379: uncharacterized protein LOC108828379 [K01246; EC 3.2.2.20]
* 108852864: uncharacterized protein LOC108852864 [K01246; EC 3.2.2.20]
* 108860381: uncharacterized protein LOC108860381 [K01246; EC 3.2.2.20]
* 130495935: uncharacterized protein LOC130495935 [K01246; EC 3.2.2.20]
* 130498931: uncharacterized protein LOC130498931 [K01246; EC 3.2.2.20]
* 130507629: uncharacterized protein LOC130507629 [K01246; EC 3.2.2.20]
* 130510688: uncharacterized protein LOC130510688 [K01246; EC 3.2.2.20]
* 108806172: DNA-3-methyladenine glycosylase 1 [K01247; EC 3.2.2.21]
* 108815154: alkylbase DNA glycosidase-like protein mag2 [K01247; EC 3.2.2.21]
* 108862749: DNA polymerase epsilon catalytic subunit A isoform X1 [K02324; EC 2.7.7.7]
* 108810115: DNA polymerase epsilon subunit B-like [K02325; EC 2.7.7.7]
* 108810133: DNA polymerase epsilon subunit B-like [K02325; EC 2.7.7.7]
* 108830184: DNA polymerase epsilon subunit B [K02325; EC 2.7.7.7]
* 130501441: DNA polymerase epsilon subunit B-like [K02325; EC 2.7.7.7]
* 108812955: DNA polymerase II subunit B4 [K02326; EC 2.7.7.7]
* 108862973: DNA polymerase delta catalytic subunit [K02327; EC 2.7.7.7]
* 108851667: DNA polymerase delta small subunit isoform X1 [K02328]
* 108862371: DNA polymerase I B, chloroplastic\/mitochondrial [K02335; EC 2.7.7.7]
* 108863023: DNA polymerase I A, chloroplastic\/mitochondrial [K02335; EC 2.7.7.7]
* 108823689: uncharacterized protein LOC108823689 [K03504]
* 108827019: uncharacterized protein LOC108827019 [K03504]
* 108810727: uncharacterized protein LOC108810727 [K03505]
* 130508643: uncharacterized protein LOC130508643 [K03505]
* 108851116: DNA polymerase II subunit B3-1 [K03506; EC 2.7.7.7]
* 108809612: DNA polymerase lambda isoform X1 [K03512; EC 2.7.7.7, 4.2.99.-]
* 108849587: adenine DNA glycosylase isoform X1 [K03575; EC 3.2.2.31]
* 108859472: uracil-DNA glycosylase, mitochondrial [K03648; EC 3.2.2.27]
* 108863070: DNA-3-methyladenine glycosylase [K03652; EC 3.2.2.21]
* 108859272: N-glycosylase/DNA lyase OGG1 [K03660; EC 3.2.2.-, 4.2.99.18]
* 108848985: flap endonuclease 1 isoform X2 [K04799; EC 3.1.-.-]
* 108808570: proliferating cellular nuclear antigen 1 [K04802]
* 108813636: proliferating cell nuclear antigen 2 [K04802]
* 108832540: proliferating cell nuclear antigen [K04802]
* 130509688: proliferating cellular nuclear antigen 1-like [K04802]
* 108810181: poly(ADP-ribose) glycohydrolase 1-like [K07759; EC 3.2.1.143]
* 108833901: probable poly(ADP-ribose) glycohydrolase 2 [K07759; EC 3.2.1.143]
* 108855355: poly(ADP-ribose) glycohydrolase 1 [K07759; EC 3.2.1.143]
* 108855356: probable poly(ADP-ribose) glycohydrolase 2 isoform X1 [K07759; EC 3.2.1.143]
* 108857066: polynucleotide 3'-phosphatase ZDP isoform X1 [K08073; EC 3.1.3.32, 2.7.1.78]
* 108862971: LOW QUALITY PROTEIN: polynucleotide 3'-phosphatase ZDP [K08073; EC 3.1.3.32, 2.7.1.78]
* 108805152: formamidopyrimidine-DNA glycosylase isoform X1 [K10563; EC 3.2.2.23, 4.2.99.18]
* 108846377: uncharacterized protein LOC108846377 [K10569; EC 3.2.2.-, 4.2.99.18]
* 108806676: DNA ligase 1 [K10747; EC 6.5.1.1, 6.5.1.6, 6.5.1.7]
* 130502081: DNA ligase 1-like [K10747; EC 6.5.1.1, 6.5.1.6, 6.5.1.7]
* 108842389: replication factor C subunit 1 [K10754]
* 108845569: replication factor C subunit 1 [K10754]
* 130509455: replication factor C subunit 1-like [K10754]
* 108822640: replication factor C subunit 4 [K10755]
* 108823962: replication factor C subunit 2 [K10755]
* 108859282: replication factor C subunit 4 [K10755]
* 130499537: replication factor C subunit 2 [K10755]
* 130506297: replication factor C subunit 4-like [K10755]
* 108809068: replication factor C subunit 3 isoform X2 [K10756]
* 108814696: replication factor C subunit 5 [K10756]
* 108835753: replication factor C subunit 3 [K10756]
* 108839949: replication factor C subunit 5 [K10756]
* 108855487: replication factor C subunit 3 [K10756]
* 108830225: putative DNA glycosylase At3g47830 isoform X1 [K10773; EC 3.2.2.-, 4.2.99.18]
* 108845837: endonuclease III homolog 1, chloroplastic [K10773; EC 3.2.2.-, 4.2.99.18]
* 108857798: endonuclease III homolog 2, chloroplastic isoform X1 [K10773; EC 3.2.2.-, 4.2.99.18]
* 130509176: endonuclease III homolog 1, chloroplastic-like isoform X1 [K10773; EC 3.2.2.-, 4.2.99.18]
* 108816703: protein ADP-ribosyltransferase PARP3 isoform X1 [K10798; EC 2.4.2.-]
* 108820008: LOW QUALITY PROTEIN: poly [ADP-ribose] polymerase 2 [K10798, K28005; EC 2.4.2.-, 2.4.2.30]
* 108847586: poly [ADP-ribose] polymerase 2 [K10798, K28005; EC 2.4.2.-, 2.4.2.30]
* 130494515: poly [ADP-ribose] polymerase 2-like isoform X1 [K10798, K28005; EC 2.4.2.-, 2.4.2.30]
* 130500978: methyl-CpG-binding domain protein 4 [K10801; EC 3.2.2.-]
* 108842636: DNA-repair protein XRCC1 [K10803]
* 108844406: tyrosyl-DNA phosphodiesterase 1 [K10862; EC 3.1.4.-]
* 108818268: transcription factor bHLH140 isoform X1 [K10863; EC 3.6.1.70, 3.6.1.71, 3.6.1.72]
* 108813665: poly [ADP-ribose] polymerase 1 isoform X1 [K24070; EC 2.4.2.30]
